# Longevity regulating pathway - Suncus etruscus (white-toothed pygmy shrew)
KEGG pathway setr04211
Organism: Suncus etruscus (white-toothed pygmy shrew) (Eukaryotes > Animals > Mammals > Eulipotyphla)
Genes are placed on KEGG's reference pathway by orthology. The organism may not use every step.
Class: Organismal Systems > Aging

Interactions and regulation (reference wiring, genes placed by orthology):
KL inhibits INSR and IRS1 group (IRS1, IRS2, IRS4, 126029954 [IRS3]).
INSR activates IRS1 group.
IRS1 group activates PIK3CD group (PIK3CD, PIK3CB, PIK3CA, PIK3R1, PIK3R3, PIK3R2).
PIK3CD group activates Phosphatidylinositol-3,4,5-trisphosphate.
Phosphatidylinositol-3,4,5-trisphosphate activates AKT3/AKT2/AKT1.
AKT3/AKT2/AKT1 activates ADCY1 group (ADCY1, ADCY2, ADCY3, ADCY4, ADCY5, ADCY6, ADCY7, ADCY8, ADCY9).
AKT3/AKT2/AKT1 activates MTOR/RPTOR/AKT1S1 by phosphorylation.
AKT3/AKT2/AKT1 inhibits the complex of TSC2 + TSC1.
AKT3/AKT2/AKT1 inhibits FOXO1/FOXO3 by phosphorylation.
ADCY1 group activates 3',5'-Cyclic AMP.
3',5'-Cyclic AMP activates PRKACB/PRKACA.
PRKACB/PRKACA inhibits FOXO1/FOXO3 by phosphorylation.
PRKACB/PRKACA induces expression of EHMT2/EHMT1.
FOXO1/FOXO3 induces expression of SOD2, CAT and ATG5.
The complex of TSC2 + TSC1 inhibits RHEB.
RHEB activates MTOR/RPTOR/AKT1S1.
MTOR/RPTOR/AKT1S1 activates RPS6KB1/RPS6KB2 by phosphorylation.
MTOR/RPTOR/AKT1S1 inhibits the complex of ULK1 + RB1CC1 + ATG13 + ATG101 and EIF4EBP1 by phosphorylation.
EIF4EBP1 inhibits EIF4E2 group (EIF4E2, EIF4E1B, EIF4E, 126000514 [EIF4E]).
INS activates INSR.
IGF1 activates IGF1R.
IGF1R activates HRAS/KRAS/NRAS.
HRAS/KRAS/NRAS activates PIK3CD group.
KL inhibits IGF1R.
Sirolimus activates MTOR/RPTOR/AKT1S1.
ADIPOQ activates ADIPOR1 group (ADIPOR1, ADIPOR2, 125999227 [ADIPOR], 126007266 [ADIPOR]).
ADIPOR1 group activates APPL1.
APPL1 activates Calcium cation.
Calcium cation activates CAMKK2.
CAMKK2 activates PRKAA1 group (PRKAA1, PRKAA2, PRKAB2, PRKAB1, PRKAG3, PRKAG2, PRKAG1) and CAMK4 by phosphorylation.
PRKAA1 group activates the complex of TSC2 + TSC1 by phosphorylation.
PRKAA1 group activates NAD+.
PRKAA1 group inhibits MTOR/RPTOR/AKT1S1.
PRKAA1 group activates FOXO1/FOXO3.
NAD+ activates SIRT1.
SIRT1 activates PPARGC1A and FOXO1/FOXO3.
SIRT1 inhibits BAX, TP53, NFKB1/RELA and PPARG.
CAMK4 indirectly induces expression of PPARGC1A.
Metformin indirectly activates PRKAA1 group.
Metformin indirectly inhibits MTOR/RPTOR/AKT1S1.
AMP indirectly activates STK11.
STK11 activates PRKAA1 group by phosphorylation.
TP53 induces expression of SESN1/SESN3/SESN2.
SESN1/SESN3/SESN2 activates PRKAA1 group.
Resveratrol indirectly activates SIRT1.

Genes:
PIK3CD (126011501): phosphatidylinositol 4,5-bisphosphate 3-kinase catalytic subunit delta isoform [K00922; EC 2.7.1.153]
PIK3CB (126012035): phosphatidylinositol 4,5-bisphosphate 3-kinase catalytic subunit beta isoform [K00922; EC 2.7.1.153]
PIK3CA (126012036): phosphatidylinositol 4,5-bisphosphate 3-kinase catalytic subunit alpha isoform [K00922; EC 2.7.1.153]
BAX (126027215): apoptosis regulator BAX isoform X1 [K02159]
NFKB1 (126027544): nuclear factor NF-kappa-B p105 subunit [K02580]
PIK3R1 (126001552): LOW QUALITY PROTEIN: phosphatidylinositol 3-kinase regulatory subunit alpha [K02649]
PIK3R3 (126011086): phosphatidylinositol 3-kinase regulatory subunit gamma isoform X1 [K02649]
PIK3R2 (126030200): phosphatidylinositol 3-kinase regulatory subunit beta [K02649]
HRAS (126019084): GTPase HRas [K02833]
126000514: translation initiation factor 4E [K03259]
EIF4E2 (126002091): translation initiation factor 4E [K03259]
EIF4E1B (126011877): translation initiation factor 4E [K03259]
EIF4E (126025509): translation initiation factor 4E [K03259]
CAT (126017998): catalase [K03781; EC 1.11.1.6]
PRKACB (126005939): cAMP-dependent protein kinase catalytic subunit beta isoform X1 [K04345; EC 2.7.11.11]
PRKACA (126030328): cAMP-dependent protein kinase catalytic subunit alpha [K04345; EC 2.7.11.11]
ATF4 (126006324): cyclic AMP-dependent transcription factor ATF-4 [K04374]
126006901: cyclic AMP-dependent transcription factor ATF-2 [K04450]
ATF2 (126009077): cyclic AMP-dependent transcription factor ATF-2 isoform X1 [K04450]
TP53 (125998025): LOW QUALITY PROTEIN: cellular tumor antigen p53 [K04451]
AKT3 (126013417): RAC-gamma serine/threonine-protein kinase isoform X1 [K04456; EC 2.7.11.1]
AKT2 (126028133): RAC-beta serine/threonine-protein kinase [K04456; EC 2.7.11.1]
AKT1 (126033346): RAC-alpha serine/threonine-protein kinase [K04456; EC 2.7.11.1]
INS (126019098): insulin [K04526]
INSR (126031127): insulin receptor [K04527; EC 2.7.10.1]
SOD2 (125996480): superoxide dismutase [Mn], mitochondrial [K04564; EC 1.15.1.1]
RPS6KB1 (126006378): ribosomal protein S6 kinase beta-1 [K04688; EC 2.7.11.1]
RPS6KB2 (126019034): ribosomal protein S6 kinase beta-2 isoform X1 [K04688; EC 2.7.11.1]
RELA (126019025): transcription factor p65 [K04735]
IGF1R (126021814): insulin-like growth factor 1 receptor [K05087; EC 2.7.10.1]
IGF1 (126022310): insulin-like growth factor I isoform X1 [K05459]
CAMK4 (126001942): calcium/calmodulin-dependent protein kinase type IV [K05869; EC 2.7.11.17]
CREB1 (126008959): cyclic AMP-responsive element-binding protein 1 [K05870]
IRS2 (126015552): insulin receptor substrate 2 [K07187]
PRKAA1 (126000044): LOW QUALITY PROTEIN: 5'-AMP-activated protein kinase catalytic subunit alpha-1 [K07198; EC 2.7.11.31]
PRKAA2 (126010983): LOW QUALITY PROTEIN: 5'-AMP-activated protein kinase catalytic subunit alpha-2 [K07198; EC 2.7.11.31]
PRKAB2 (126020754): 5'-AMP-activated protein kinase subunit beta-2 [K07199]
PRKAB1 (126030640): 5'-AMP-activated protein kinase subunit beta-1 [K07199]
PRKAG3 (126001663): 5'-AMP-activated protein kinase subunit gamma-3 [K07200]
PRKAG2 (126014825): 5'-AMP-activated protein kinase subunit gamma-2 isoform X1 [K07200]
PRKAG1 (126022562): 5'-AMP-activated protein kinase subunit gamma-1 [K07200]
FOXO1 (126016208): forkhead box protein O1 [K07201]
PPARGC1A (126032337): peroxisome proliferator-activated receptor gamma coactivator 1-alpha isoform X1 [K07202]
MTOR (126011494): serine/threonine-protein kinase mTOR [K07203; EC 2.7.11.1]
RPTOR (126012995): regulatory-associated protein of mTOR isoform X1 [K07204]
EIF4EBP1 (126006470): eukaryotic translation initiation factor 4E-binding protein 1 [K07205]
TSC1 (126009519): hamartin [K07206]
TSC2 (126000897): tuberin isoform X1 [K07207]
RHEB (126016192): GTP-binding protein Rheb [K07208]
ADIPOQ (126011986): adiponectin [K07296]
125999227: adiponectin receptor [K07297]
ADIPOR1 (126004198): adiponectin receptor protein 1 [K07297]
126007266: adiponectin receptor [K07297]
ADIPOR2 (126022342): adiponectin receptor protein 2 [K07297]
STK11 (126029629): serine/threonine-protein kinase STK11 [K07298; EC 2.7.11.1]
CAMKK2 (126030591): calcium/calmodulin-dependent protein kinase kinase 2 [K07359; EC 2.7.11.17]
KRAS (126022823): GTPase KRas isoform X1 [K07827]
NRAS (125997372): GTPase NRas [K07828]
ADCY1 (126029834): adenylate cyclase type 1 [K08041; EC 4.6.1.1]
ADCY2 (126000769): adenylate cyclase type 2 [K08042; EC 4.6.1.1]
ADCY3 (126024026): adenylate cyclase type 3 [K08043; EC 4.6.1.1]
ADCY4 (126001049): adenylate cyclase type 4 [K08044; EC 4.6.1.1]
ADCY5 (126026247): adenylate cyclase type 5 [K08045; EC 4.6.1.1]
ADCY6 (126022668): adenylate cyclase type 6 [K08046; EC 4.6.1.1]
ADCY7 (126027080): adenylate cyclase type 7 [K08047; EC 4.6.1.1]
ADCY8 (125997104): adenylate cyclase type 8 isoform X1 [K08048; EC 4.6.1.1]
ADCY9 (126001221): adenylate cyclase type 9 [K08049; EC 4.6.1.1]
ATG13 (126017643): autophagy-related protein 13 isoform X1 [K08331]
ATG5 (126005900): autophagy protein 5 isoform X1 [K08339]
PPARG (125998082): peroxisome proliferator-activated receptor gamma [K08530]
APPL1 (126013203): DCC-interacting protein 13-alpha isoform X1 [K08733]
CREB5 (126020515): cyclic AMP-responsive element-binding protein 5 [K09047]
CREB3 (126009210): LOW QUALITY PROTEIN: cyclic AMP-responsive element-binding protein 3 [K09048]
CREB3L2 (126012179): cyclic AMP-responsive element-binding protein 3-like protein 2 [K09048]
CREB3L1 (126017927): cyclic AMP-responsive element-binding protein 3-like protein 1 [K09048]
CREB3L4 (126020129): cyclic AMP-responsive element-binding protein 3-like protein 4 [K09048]
CREB3L3 (126029685): cyclic AMP-responsive element-binding protein 3-like protein 3 [K09048]
ATF6B (125996226): cyclic AMP-dependent transcription factor ATF-6 beta [K09049]
FOXO3 (126005875): forkhead box protein O3 [K09408]
SESN1 (126005874): sestrin-1 isoform X1 [K10141]
SESN3 (126016044): LOW QUALITY PROTEIN: sestrin-3 [K10141]
SIRT1 (125995006): NAD-dependent protein deacetylase sirtuin-1 [K11411; EC 2.3.1.286]
EHMT2 (125996181): histone-lysine N-methyltransferase EHMT2 isoform X1 [K11420; EC 2.1.1.355]
EHMT1 (126020493): histone-lysine N-methyltransferase EHMT1 isoform X1 [K11420; EC 2.1.1.355]
KL (126016196): klotho [K14756; EC 3.2.1.31]
IRS1 (126001122): insulin receptor substrate 1 [K16172]
AKT1S1 (126027823): proline-rich AKT1 substrate 1 isoform X1 [K16184]
126029954: insulin receptor substrate 3 [K17445]
IRS4 (125999066): LOW QUALITY PROTEIN: insulin receptor substrate 4 [K17446]
RB1CC1 (126020437): RB1-inducible coiled-coil protein 1 isoform X1 [K17589]
ATG101 (126022633): autophagy-related protein 101 [K19730]
SESN2 (126011111): sestrin-2 [K20394]
ULK1 (126001085): serine/threonine-protein kinase ULK1 [K21357; EC 2.7.11.1]
